Biotin biosynthesis in Gloeothece verrucosa PCC 7822

Genome GCF_000147335.1 (Cyanobacteriota); 6 of 8 orthologous groups present.

- UbiE, Ubiquinone/menaquinone biosynthesis C-methylase UbiE/MenG (COG2226): CYAN7822_RS00040 (WP_013320171.1, 286 aa), CYAN7822_RS01245 (WP_013320419.1, 369 aa), CYAN7822_RS07070 (WP_013321553.1, 198 aa), CYAN7822_RS09070 (WP_013321950.1, 285 aa), CYAN7822_RS09675 (WP_013322071.1, 403 aa), CYAN7822_RS10150 (WP_041933197.1, 233 aa), CYAN7822_RS10725 (WP_013322283.1, 203 aa), CYAN7822_RS11065 (WP_013322351.1, 265 aa), CYAN7822_RS12960 (WP_013322730.1, 223 aa), CYAN7822_RS16585 (WP_013323416.1, 362 aa), CYAN7822_RS17045 (WP_013323500.1, 216 aa), CYAN7822_RS18500 (WP_013323781.1, 240 aa), CYAN7822_RS18505 (WP_013323782.1, 495 aa), CYAN7822_RS19195 (WP_013323918.1, 241 aa), CYAN7822_RS21935 (WP_013324447.1, 208 aa), CYAN7822_RS22700 (WP_013324582.1, 215 aa), CYAN7822_RS25970 (WP_013325237.1, 236 aa), CYAN7822_RS26720 (WP_013325384.1, 309 aa), CYAN7822_RS28080 (WP_013334356.1, 1158 aa), CYAN7822_RS28325 (WP_013334403.1, 269 aa), CYAN7822_RS29115 (WP_041934083.1, 317 aa), CYAN7822_RS37115 (WP_013335048.1, 799 aa)
- CypX, Cytochrome P450 (COG2124; EC 1.14.14.46): CYAN7822_RS02870 (WP_013320740.1, 447 aa), CYAN7822_RS04780 (WP_013321108.1, 470 aa), CYAN7822_RS16210 (WP_013323340.1, 444 aa), CYAN7822_RS17830 (WP_013323653.1, 457 aa), CYAN7822_RS21255 (WP_013324312.1, 461 aa), CYAN7822_RS21260 (WP_013324313.1, 463 aa), CYAN7822_RS28795 (WP_013334494.1, 426 aa)
  a C2-C8-saturated long-chain fatty acyl-[ACP] + 2 reduced [flavodoxin] + 3 O2 = 6-carboxyhexanoyl-[ACP] + a fatty aldehyde + 2 oxidized [flavodoxin] + 3 H2O + 3 H(+)
- BioF, 7-keto-8-aminopelargonate synthetase (COG0156; EC 2.3.1.47): CYAN7822_RS02035 (WP_013320577.1, 424 aa), CYAN7822_RS23260 (WP_013324692.1, 382 aa), CYAN7822_RS27045 (WP_013325448.1, 421 aa)
  6-carboxyhexanoyl-[ACP] + L-alanine + H(+) = (8S)-8-amino-7-oxononanoate + holo-[ACP] + CO2
- BioD, Dethiobiotin synthetase (COG0132; EC 6.3.3.3): CYAN7822_RS20275 (WP_013324124.1, 228 aa)
  (7R,8S)-7,8-diammoniononanoate + CO2 + ATP = (4R,5S)-dethiobiotin + ADP + phosphate + 3 H(+)
- BioB, Biotin synthase (COG0502; EC 2.8.1.6): CYAN7822_RS01240 (WP_013320418.1, 341 aa), CYAN7822_RS01725 (WP_013320512.1, 368 aa)
  (4R,5S)-dethiobiotin + (sulfur carrier)-SH + 2 reduced [2Fe-2S]-[ferredoxin] + 2 S-adenosyl-L-methionine = (sulfur carrier)-H + biotin + 2 5'-deoxyadenosine + 2 L-methionine + 2 oxidized [2Fe-2S]-[ferredoxin]
- BirA2, Biotin-protein ligase (COG0340; EC 6.3.4.15): CYAN7822_RS06780 (WP_013321497.1, 248 aa)
  biotin + L-lysyl-[protein] + ATP = N(6)-biotinyl-L-lysyl-[protein] + AMP + diphosphate + H(+)
Not found in this genome: BioW (COG1424), BioA (COG0161)
